EMBL GEMs Vagococcus teuberi DSM 21459: Pentose phosphate pathway
Organism: Vagococcus teuberi DSM 21459
11 reactions and 10 genes.
The model file names no subsystems; reactions are grouped by the subsystem or pathway that their identifiers have in BiGG, VMH, KEGG or MetaCyc, so a group may be only a fragment of its pathway.

1. 2-dehydro-3-deoxy-phosphogluconate aldolase (EDA), EC 4.1.2.55
   2-Dehydro-3-deoxy-D-gluconate 6-phosphate -> Glyceraldehyde 3-phosphate + Pyruvate  (cytosol)
   Genes: WP_071456078.1

2. Transaldolase (TALA), EC 2.2.1.2
   Glyceraldehyde 3-phosphate + Sedoheptulose 7-phosphate <-> D-Erythrose 4-phosphate + D-Fructose 6-phosphate  (cytosol)

3. Sedoheptulose 1,7-bisphosphate D-glyceraldehyde-3-phosphate-lyase (FBA3), EC 4.1.2.13
   Sedoheptulose 1,7-bisphosphate <-> Dihydroxyacetone phosphate + D-Erythrose 4-phosphate  (cytosol)
   Genes: WP_071457207.1

4. Transketolase (TKT2), EC 2.2.1.1
   D-Erythrose 4-phosphate + D-Xylulose 5-phosphate <-> D-Fructose 6-phosphate + Glyceraldehyde 3-phosphate  (cytosol)
   Genes: WP_071456513.1 or (WP_071456196.1 and WP_071456197.1)

5. Transketolase (TKT1), EC 2.2.1.1
   Alpha-D-Ribose 5-phosphate + D-Xylulose 5-phosphate <-> Glyceraldehyde 3-phosphate + Sedoheptulose 7-phosphate  (cytosol)
   Genes: WP_071456513.1 or (WP_071456196.1 and WP_071456197.1)

6. Glucose 6-phosphate dehydrogenase (G6PDH2r), EC 1.1.1.49
   D-Glucose 6-phosphate + NADP+ <-> 6-phospho-D-glucono-1,5-lactone + H+ + NADPH  (cytosol)
   Genes: WP_071456445.1

7. 6-phosphogluconolactonase (PGL), EC 3.1.1.31
   6-phospho-D-glucono-1,5-lactone + H2O -> 6-Phospho-D-gluconate + H+  (cytosol)
   Genes: WP_071457863.1

8. Phosphogluconate dehydrogenase (GND), EC 1.1.1.44
   6-Phospho-D-gluconate + NADP+ -> CO2 + NADPH + D-Ribulose 5-phosphate  (cytosol)
   Genes: WP_071456592.1

9. Ribulose 5-phosphate 3-epimerase (RPE), EC 5.1.3.1
   D-Ribulose 5-phosphate <-> D-Xylulose 5-phosphate  (cytosol)
   Genes: WP_071456051.1

10. Ribose-5-phosphate isomerase (RPI), EC 5.3.1.6
   Alpha-D-Ribose 5-phosphate <-> D-Ribulose 5-phosphate  (cytosol)
   Genes: WP_071457772.1

11. Sedoheptulose-bisphosphatase (SBP), EC 3.1.3.37
   H2O + Sedoheptulose 1,7-bisphosphate -> Phosphate + Sedoheptulose 7-phosphate  (cytosol)

Genes: WP_071456078.1, WP_071457207.1, WP_071456445.1, WP_071456592.1, WP_071457863.1, WP_071456051.1, WP_071457772.1, WP_071456513.1, WP_071456196.1, WP_071456197.1